Glycogen biosynthesis in Paenibacillus xylanilyticus

Class: Glycan biosynthesis. Proteins placed by automatic annotation (unreviewed entries).

Member: glucose-1-phosphate adenylyltransferase (EC 2.7.7.27). Genes: glgC (HP552_30010, A0A7Y6C2M4), glgC (HP552_15105, A0A7Y6EVD5)
  alpha-D-glucose 1-phosphate + ATP + H(+) = ADP-alpha-D-glucose + diphosphate [RHEA:12120]
Member: starch synthase (EC 2.4.1.21). Genes: glgA (HP552_30000, A0A7Y6C2I9)
  [(1->4)-alpha-D-glucosyl](n) + ADP-alpha-D-glucose = [(1->4)-alpha-D-glucosyl](n+1) + ADP + H(+) [RHEA:18189]
Other members. Genes: glgB (HP552_30005, A0A7Y6C2M6)
